EMBL GEMs Agarivorans gilvus WH0801: genome-scale metabolic model of Agarivorans gilvus WH0801
Built automatically with CarveMe from the RefSeq genome (Machado et al. 2018, PMID 30192979).

The model has 2004 reactions, 1378 metabolites and 907 genes. Metabolites by compartment: cytosol 826, periplasm 311, extracellular space 241.
The model file names no subsystems; reactions are grouped by the subsystem or pathway that their identifiers have in BiGG, VMH, KEGG or MetaCyc, so a group may be only a fragment of its pathway.

Subsystems (reactions, genes):
- Exchange and demand reactions: 239, 0
- Glycerophospholipid metabolism: 207, 29
- Transport, Outer Membrane Porin: 180, 11
- Transport, Inner Membrane: 172, 99
- Cofactor and Prosthetic Group Biosynthesis: 157, 151
- Nucleotide Salvage Pathway: 120, 78
- Cell Envelope Biosynthesis: 109, 41
- Alternate Carbon Metabolism: 95, 81
- Transport: 77, 86
- Membrane Lipid Metabolism: 56, 25
- Lipopolysaccharide Biosynthesis / Recycling: 41, 34
- Transport, extracellular: 40, 33
- Transport, Outer Membrane: 35, 20
- Inorganic Ion Transport and Metabolism: 33, 27
- Murein Recycling: 29, 24
- Arginine and proline metabolism: 27, 26
- Purine and Pyrimidine Biosynthesis: 25, 26
- Oxidative Phosphorylation: 24, 34
- Glycolysis / Gluconeogenesis: 19, 25
- Tyrosine, Tryptophan, and Phenylalanine Metabolism: 19, 15
- Valine, leucine, and isoleucine metabolism: 16, 17
- Methionine Metabolism: 16, 15
- Reactions with no subsystem: 15, 13
- Cysteine Metabolism: 14, 29
- Histidine metabolism: 13, 11
- Threonine and Lysine Metabolism: 13, 19
- Citric Acid Cycle: 12, 17
- Folate Metabolism: 12, 10
- Pyruvate metabolism: 11, 12
- Murein Biosynthesis: 11, 6
- Glycine and Serine Metabolism: 9, 13
- 4 hydroxyphenylacetate catabolism: 7, 1
- Alanine and Aspartate Metabolism: 7, 8
- Lysine metabolism: 6, 6
- Pentose phosphate pathway: 6, 5
- Anaplerotic Reactions: 6, 8
- Nitrogen metabolism: 5, 6
- Carbohydrates and related molecules: 5, 4
- Glutamate metabolism: 5, 6
- NAD Metabolism: 5, 3
- Amino acids and related molecules: 4, 1
- Methylglyoxal Metabolism: 4, 7
- Fatty Acid Metabolism: 4, 4
- Xylan Metabolism: 4, 3
- Amino Acid Metabolism: 3, 3
- Sulfur metabolism: 3, 4
- Nucleotides: 3, 3
- Pyrimidine catabolism: 3, 2
- Central Metabolism: 3, 3
- Glycine, serine, alanine, and threonine metabolism: 3, 3
- Mannan Metabolism: 3, 1
- Galactose metabolism: 2, 1
- TCA cycle: 2, 1
- Glycerolipid metabolism: 2, 3
- Alternate Carbon and Nitrogen source, Amines and Polyamines Metabolism: 2, 1
- Starch and sucrose metabolism: 2, 3
- Folate biosynthesis: 2, 1
- Riboflavin metabolism: 2, 2
- Glucan Metabolism: 2, 3
- Glyoxylate Metabolism: 2, 2
- Laminarine Metabolism: 2, 3
- Biomass and maintenance functions: 2, 3
- Respiration: 2, 2
- Pentose and glucuronate interconversions: 2, 1
- Aromatic Compound degradation: 2, 1
- Urea cycle and metabolism of amino groups: 1, 2
- Fatty Acid Degradation: 1, 1
- Vitamins and Cofactor Biosynthesis: 1, 1
- Propanoate metabolism: 1, 1
- Stickland Reaction: 1, 1
- Redox Metabolism: 1, 1
- Urea cycle/amino group metabolism: 1, 1
- Cellulose Metabolism: 1, 1
- Other Amino Acid Metabolism: 1, 2
- Nucleotide Metabolism: 1, 1
- Pyrimidine metabolism: 1, 1
- UTP/CTP de novo Synthesis: 1, 0
- Fatty acid activation: 1, 1
- Methane metabolism: 1, 2
- Iron uptake and metabolism: 1, 3
- Photosynthesis: 1, 0
- Glyoxylate and dicarboxylate metabolism: 1, 2
- Butanoate metabolism: 1, 1
- Tyrosine metabolism: 1, 1
- Citrate cycle (TCA cycle): 1, 1
- Channel-type facilitator: 1, 5
- Respiratory chain: 1, 1
- Other: 1, 0
- Nitrite metabolism: 1, 1
- Putative Transporters: 1, 1
- Starch metabolism: 1, 1
- Vitamin B6 metabolism: 1, 1
- Raffinose Metabolism: 1, 1
- Alternate Carbon source: 1, 0
- Alanine, aspartate and glutamate metabolism: 1, 0
- Oxidoreduction of electron transfer metabolites: 1, 1
- SUCC transport: 1, 1
- FUM transport: 1, 1
- Phosphate and sulfur: 1, 1
- Lipopolysaccharide biosynthesis: 1, 0
- Cofactor and Prosthetic Group Metabolism: 1, 3
- ATP-driven transport: 1, 5
- Thiamine metabolism: 1, 0
- Tryptophan metabolism: 1, 2
- UREA CYCLE: 1, 0
- Transport, ABC system: 1, 5

Biomass reaction Biomass reaction: 0.000215957 10-Formyltetrahydrofolate + 0.497466 L-Alanine + 0.000215957 S-Adenosyl-L-methionine + 0.286451 L-Arginine + 0.233442 L-Asparagine + 0.233442 L-Aspartate + 52.4155 ATP + 0.00504062 Calcium + 0.00504062 Chloride + 0.000557809 Coenzyme A + 9.68419e-05 Co2+ + 0.129292 CTP + 0.000686609 Cu2+ + 0.0886878 L-Cysteine + 0.0253397 DATP + 0.0261638 DCTP + 0.0261638 DGTP + 0.0253397 DTTP + 0.000215957 Flavin adenine dinucleotide oxidized + 0.00650293 Fe2+ + 0.00756142 Fe3+ + 0.254849 L-Glutamine + 0.254849 L-Glutamate + 0.59329 Glycine + 0.208303 GTP + 47.0666 H2O + 0.0917461 L-Histidine + 0.281354 L-Isoleucine + 0.189029 Potassium + 0.436303 L-Leucine + 0.332324 L-Lysine + 0.148832 L-Methionine + 0.00840103 Magnesium + 0.000215957 5,10-Methylenetetrahydrofolate + 0.000669178 Mn2+ + 9.68419e-05 Menaquinol 8 + 0.00177318 Nicotinamide adenine dinucleotide + 0.000432883 Nicotinamide adenine dinucleotide phosphate + 0.179414 L-Phenylalanine + 0.214074 L-Proline + 0.000215957 Pyridoxal 5'-phosphate + 0.000215957 Riboflavin + 0.208977 L-Serine + 0.004201 Sulfate + 0.000215957 5,6,7,8-Tetrahydrofolate + 0.000215957 Thiamine diphosphate + 0.245675 L-Threonine + 0.0550478 L-Tryptophan + 0.133541 L-Tyrosine + 0.0968419 Undecaprenyl-diphospho-N-acetylmuramoyl-(N-acetylglucosamine)-L-ala-D-glu-meso-2,6-diaminopimeloyl-D-ala-D-ala + 0.139553 UTP + 0.409798 L-Valine + 0.000330231 Zinc => 52.2462 ADP + 52.2462 H+ + 52.242 Phosphate + 0.749462 Diphosphate